Organism: Hahella chejuensis KCTC 2396. Proteins placed by automatic annotation (unreviewed entries).

Sub-pathway: FAD from FMN
Step 1 of 1: FAD synthase (EC 2.7.7.2); riboflavin kinase (EC 2.7.1.26). Genes: ribF (HCH_05934, Q2S9T8)
  FMN + ATP + H(+) = FAD + diphosphate [RHEA:17237]
  riboflavin + ATP = FMN + ADP + H(+) [RHEA:14357]

Pathway: FAD biosynthesis (cofactor biosynthesis) in Hahella chejuensis KCTC 2396.
